MapMan bin: Cellular respiration > oxidative phosphorylation > cytochrome c oxidase complex > accessory assembly components > component COX17
Species: Malus domestica
Database: MapMan bin assignment (PLAZA 5.0)
Identifier: 2.4.5.2.5
Parent bin: Cellular respiration > oxidative phosphorylation > cytochrome c oxidase complex > accessory assembly components

Genes assigned to this bin (3):
- MD03G1227600
- MD03G1227400
- MD11G1246900
